MapMan bin: 18 > 4 > 5 > 2
Species: Solanum tuberosum
Database: MapMan bin assignment (Mercator4 v7, UniTato)
Identifier: 18.4.5.2
Parent bin: 18 > 4 > 5

Genes assigned to this bin (7):
Soltu.DM.12G025960, Soltu.DM.04G033640, Soltu.DM.09G021310, Soltu.DM.06G001410, Soltu.DM.09G026800, Soltu.DM.08G012860, Soltu.DM.12G005730
